CDP-diacylglycerol biosynthesis in Saccharothrix violaceirubra

Class: Phospholipid metabolism. Proteins placed by automatic annotation (unreviewed entries).

Sub-pathway: CDP-diacylglycerol from sn-glycerol 3-phosphate
Step 3 of 3: phosphatidate cytidylyltransferase (EC 2.7.7.41). Genes: F4559_001316 (A0A7W7T0U7)
  a 1,2-diacyl-sn-glycero-3-phosphate + CTP + H(+) = a CDP-1,2-diacyl-sn-glycerol + diphosphate [RHEA:16229]
